Glyoxylate and dicarboxylate metabolism in Saccharomyces cerevisiae S288C
Subsystem of ecModel_batch (Yeast-Species-GEMs, ec_Saccharomyces_cerevisiae_GEM), a genome-scale metabolic model of Saccharomyces cerevisiae S288C. It holds 81 reactions and 31 genes.

- 2 hydrogen peroxide + 2.2222e-09 prot_P06115 -> 2 H2O + oxygen in the cytoplasm. catalase (No1), encoded by CTT1.
- 2 hydrogen peroxide [peroxisome] + 2.2222e-09 prot_P15202 [cytoplasm] -> 2 H2O [peroxisome] + oxygen [peroxisome]. catalase (No1), encoded by CTA1.
- ammonium + ATP + L-glutamate + 3.9124e-05 prot_P32288 -> ADP + H+ + L-glutamine + phosphate in the cytoplasm. glutamine synthetase (No1), encoded by GLN1.
- acetyl-CoA + glyoxylate + H2O -> pmet_r_0717 in the peroxisome. malate synthase (arm), encoded by DAL7 or MLS1.
- 9.992e-06 prot_P21826 [cytoplasm] + pmet_r_0717 [peroxisome] -> (S)-malate [peroxisome] + coenzyme A [peroxisome] + H+ [peroxisome]. malate synthase (No1), encoded by DAL7.
- (S)-malate [peroxisome] + NAD [peroxisome] + 1.5432e-05 prot_P32419 [cytoplasm] -> H+ [peroxisome] + NADH [peroxisome] + oxaloacetate [peroxisome]. malate dehydrogenase, peroxisomal (No1), encoded by MDH3.
- acetyl-CoA + H2O + oxaloacetate -> pmet_r_0301 in the peroxisome. citrate synthase, peroxisomal (arm), encoded by CIT2 or CIT1.
- 2.4802e-05 prot_P08679 [cytoplasm] + pmet_r_0301 [peroxisome] -> citrate [peroxisome] + coenzyme A [peroxisome] + H+ [peroxisome]. citrate synthase, peroxisomal (No1), encoded by CIT2.
- 1.6633e-06 prot_P00890 [cytoplasm] + pmet_r_0301 [peroxisome] -> citrate [peroxisome] + coenzyme A [peroxisome] + H+ [peroxisome]. citrate synthase, peroxisomal (No2), encoded by CIT1.
- H+ [peroxisome] + NADH [peroxisome] + oxaloacetate [peroxisome] + 6.101e-08 prot_P32419 [cytoplasm] -> (S)-malate [peroxisome] + NAD [peroxisome]. malate dehydrogenase, peroxisomal (reversible) (No1), encoded by MDH3.
- 9.992e-06 prot_P30952 [cytoplasm] + pmet_r_0717 [peroxisome] -> (S)-malate [peroxisome] + coenzyme A [peroxisome] + H+ [peroxisome]. malate synthase (No2), encoded by MLS1.
- (2S,3R)-3-hydroxybutane-1,2,3-tricarboxylic acid [mitochondrion] + 2.7778e-06 prot_Q12031 [cytoplasm] -> pyruvate [mitochondrion] + succinate [mitochondrion]. methylisocitrate lyase (No1), encoded by ICL2.
- coenzyme A [mitochondrion] + NAD [mitochondrion] + pyruvate [mitochondrion] + 3.9739e-06 prot_P09624 [cytoplasm] + 3.9739e-06 prot_P12695 [cytoplasm] + 3.9739e-06 prot_P16387 [cytoplasm] + 3.9739e-06 prot_P16451 [cytoplasm] + 3.9739e-06 prot_P32473 [cytoplasm] -> acetyl-CoA [mitochondrion] + carbon dioxide [mitochondrion] + NADH [mitochondrion]. pyruvate dehydrogenase (No1), encoded by PDB1 and PDA1 and LPD1 and PDX1 and LAT1.
- 2 acetyl-CoA [mitochondrion] + 3.0864e-07 prot_P41338 [cytoplasm] -> acetoacetyl-CoA [mitochondrion] + coenzyme A [mitochondrion]. acetyl-CoA C-acetyltransferase (No1), encoded by ERG10.
- acetoacetyl-CoA [mitochondrion] + coenzyme A [mitochondrion] + 2.7778e-07 prot_P41338 [cytoplasm] -> 2 acetyl-CoA [mitochondrion]. acetyl-CoA C-acetyltransferase (reversible) (No1), encoded by ERG10.
- acetyl-CoA + H2O + oxaloacetate -> pmet_r_0300 in the mitochondrion. citrate synthase (arm), encoded by CIT2 or CIT1 or CIT3.
- pmet_r_0300 [mitochondrion] + 2.4802e-05 prot_P08679 [cytoplasm] -> citrate [mitochondrion] + coenzyme A [mitochondrion] + H+ [mitochondrion]. citrate synthase (No1), encoded by CIT2.
- citrate -> pmet_r_0302 in the mitochondrion. citrate to cis-aconitate(3-) (arm), encoded by ACO2 or ACO1.
- 2.9551e-10 prot_P39533 [cytoplasm] + pmet_r_0302 [mitochondrion] -> cis-aconitate [mitochondrion] + H2O [mitochondrion]. citrate to cis-aconitate(3-) (No1), encoded by ACO2.
- cis-aconitate + H2O -> pmet_r_0280 in the mitochondrion. cis-aconitate(3-) to isocitrate (arm), encoded by ACO2 or ACO1.
- pmet_r_0280 [mitochondrion] + 2.9551e-10 prot_P39533 [cytoplasm] -> isocitrate [mitochondrion]. cis-aconitate(3-) to isocitrate (No1), encoded by ACO2.
- isocitrate -> pmet_r_0280_REV in the mitochondrion. cis-aconitate(3-) to isocitrate (reversible) (arm), encoded by ACO2 or ACO1.
- 2.9551e-10 prot_P39533 [cytoplasm] + pmet_r_0280_REV [mitochondrion] -> cis-aconitate [mitochondrion] + H2O [mitochondrion]. cis-aconitate(3-) to isocitrate (reversible) (No1), encoded by ACO2.
- cis-aconitate + H2O -> pmet_r_0302_REV in the mitochondrion. citrate to cis-aconitate(3-) (reversible) (arm), encoded by ACO2 or ACO1.
- 2.9551e-10 prot_P39533 [cytoplasm] + pmet_r_0302_REV [mitochondrion] -> citrate [mitochondrion]. citrate to cis-aconitate(3-) (reversible) (No1), encoded by ACO2.
- 2.4331e-06 prot_P19414 [cytoplasm] + pmet_r_0302_REV [mitochondrion] -> citrate [mitochondrion]. citrate to cis-aconitate(3-) (reversible) (No2), encoded by ACO1.
- 2.4331e-06 prot_P19414 [cytoplasm] + pmet_r_0280_REV [mitochondrion] -> cis-aconitate [mitochondrion] + H2O [mitochondrion]. cis-aconitate(3-) to isocitrate (reversible) (No2), encoded by ACO1.
- pmet_r_0280 [mitochondrion] + 2.4331e-06 prot_P19414 [cytoplasm] -> isocitrate [mitochondrion]. cis-aconitate(3-) to isocitrate (No2), encoded by ACO1.
- 2.4331e-06 prot_P19414 [cytoplasm] + pmet_r_0302 [mitochondrion] -> cis-aconitate [mitochondrion] + H2O [mitochondrion]. citrate to cis-aconitate(3-) (No2), encoded by ACO1.
- pmet_r_0300 [mitochondrion] + 1.6633e-06 prot_P00890 [cytoplasm] -> citrate [mitochondrion] + coenzyme A [mitochondrion] + H+ [mitochondrion]. citrate synthase (No2), encoded by CIT1.
- 1.6633e-06 prot_P43635 [cytoplasm] + pmet_r_0300 [mitochondrion] -> citrate [mitochondrion] + coenzyme A [mitochondrion] + H+ [mitochondrion]. citrate synthase (No3), encoded by CIT3.
- H2O + N-formyl-L-kynurenine + 1.7253e-06 prot_Q04066 -> formate + H+ + L-kynurenine in the cytoplasm. N-formyl-L-kynurenine amidohydrolase (No1), encoded by BNA7.
- formate + NAD + 8.9606e-06 prot_Q08911 -> carbon dioxide + NADH in the cytoplasm. formate dehydrogenase (No1), encoded by FDH1.
- 5,10-methenyl-THF [mitochondrion] + H2O [mitochondrion] + 1.6898e-07 prot_P09624 [cytoplasm] + 1.6898e-07 prot_P39726 [cytoplasm] + 1.6898e-07 prot_P48015 [cytoplasm] + 1.6898e-07 prot_P49095 [cytoplasm] -> 5-formyltetrahydrofolic acid [mitochondrion] + H+ [mitochondrion]. tetrahydrofolate aminomethyltransferase (No1), encoded by GCV3 and GCV1 and LPD1 and GCV2.
- H2O [mitochondrion] + oxaloacetate [mitochondrion] + propionyl-CoA [mitochondrion] + 1.6633e-06 prot_P43635 [cytoplasm] -> 2-methylcitrate [mitochondrion] + coenzyme A [mitochondrion] + H+ [mitochondrion]. 2-methylcitrate synthase (No1), encoded by CIT3.
- 2 acetyl-CoA + 3.0864e-07 prot_P41338 -> acetoacetyl-CoA + coenzyme A in the cytoplasm. acetyl-CoA C-acetyltransferase (No1), encoded by ERG10.
- acetoacetyl-CoA + coenzyme A + 2.7778e-07 prot_P41338 -> 2 acetyl-CoA in the cytoplasm. acetyl-CoA C-acetyltransferase (reversible) (No1), encoded by ERG10.
- acetyl-CoA + glyoxylate + H2O -> pmet_r_0716 in the cytoplasm. malate synthase (arm), encoded by DAL7 or MLS1.
- pmet_r_0716 + 9.992e-06 prot_P21826 -> (S)-malate + coenzyme A + H+ in the cytoplasm. malate synthase (No1), encoded by DAL7.
- (S)-malate + NAD + 1.5432e-05 prot_P22133 -> H+ + NADH + oxaloacetate in the cytoplasm. malate dehydrogenase, cytoplasmic (No1), encoded by MDH2.
- H+ + NADH + oxaloacetate + 6.101e-08 prot_P22133 -> (S)-malate + NAD in the cytoplasm. malate dehydrogenase, cytoplasmic (reversible) (No1), encoded by MDH2.
- pmet_r_0716 + 9.992e-06 prot_P30952 -> (S)-malate + coenzyme A + H+ in the cytoplasm. malate synthase (No2), encoded by MLS1.
- glyoxylate + L-alanine + 2.1204e-06 prot_P43567 -> L-glycine + pyruvate in the cytoplasm. alanine glyoxylate aminotransferase (No1), encoded by AGX1.
- 5,10-methylenetetrahydrofolate + H2O + L-glycine -> pmet_r_0502_REV in the cytoplasm. glycine hydroxymethyltransferase (reversible) (arm), encoded by SHM1 or SHM2.
- 1.7581e-05 prot_P37292 + pmet_r_0502_REV -> L-serine + THF in the cytoplasm. glycine hydroxymethyltransferase (reversible) (No1), encoded by SHM1.
- L-serine + THF -> pmet_r_0502 in the cytoplasm. glycine hydroxymethyltransferase (arm), encoded by SHM1 or SHM2.
- pmet_r_0502 + 1.8519e-05 prot_P37292 -> 5,10-methylenetetrahydrofolate + H2O + L-glycine in the cytoplasm. glycine hydroxymethyltransferase (No1), encoded by SHM1.
- pmet_r_0502 + 1.8519e-05 prot_P37291 -> 5,10-methylenetetrahydrofolate + H2O + L-glycine in the cytoplasm. glycine hydroxymethyltransferase (No2), encoded by SHM2.
- 1.7581e-05 prot_P37291 + pmet_r_0502_REV -> L-serine + THF in the cytoplasm. glycine hydroxymethyltransferase (reversible) (No2), encoded by SHM2.
- citrate -> pmet_r_0303 in the cytoplasm. citrate to cis-aconitate(3-), cytoplasmic (arm), encoded by ACO2 or ACO1.
- 2.9551e-10 prot_P39533 + pmet_r_0303 -> cis-aconitate + H2O in the cytoplasm. citrate to cis-aconitate(3-), cytoplasmic (No1), encoded by ACO2.
- cis-aconitate + H2O -> pmet_r_2305 in the cytoplasm. cis-aconitate(3-) to isocitrate (arm), encoded by ACO2 or ACO1.
- 2.9551e-10 prot_P39533 + pmet_r_2305 -> isocitrate in the cytoplasm. cis-aconitate(3-) to isocitrate (No1), encoded by ACO2.
- isocitrate + 3.2951e-05 prot_P28240 -> glyoxylate + succinate in the cytoplasm. isocitrate lyase (No1), encoded by ICL1.
- isocitrate -> pmet_r_2305_REV in the cytoplasm. cis-aconitate(3-) to isocitrate (reversible) (arm), encoded by ACO2 or ACO1.
- 2.9551e-10 prot_P39533 + pmet_r_2305_REV -> cis-aconitate + H2O in the cytoplasm. cis-aconitate(3-) to isocitrate (reversible) (No1), encoded by ACO2.
- cis-aconitate + H2O -> pmet_r_0303_REV in the cytoplasm. citrate to cis-aconitate(3-), cytoplasmic (reversible) (arm), encoded by ACO2 or ACO1.
- 2.9551e-10 prot_P39533 + pmet_r_0303_REV -> citrate in the cytoplasm. citrate to cis-aconitate(3-), cytoplasmic (reversible) (No1), encoded by ACO2.
- 2.4331e-06 prot_P19414 + pmet_r_0303_REV -> citrate in the cytoplasm. citrate to cis-aconitate(3-), cytoplasmic (reversible) (No2), encoded by ACO1.
- 2.4331e-06 prot_P19414 + pmet_r_2305_REV -> cis-aconitate + H2O in the cytoplasm. cis-aconitate(3-) to isocitrate (reversible) (No2), encoded by ACO1.
- 2.4331e-06 prot_P19414 + pmet_r_2305 -> isocitrate in the cytoplasm. cis-aconitate(3-) to isocitrate (No2), encoded by ACO1.
- 2.4331e-06 prot_P19414 + pmet_r_0303 -> cis-aconitate + H2O in the cytoplasm. citrate to cis-aconitate(3-), cytoplasmic (No2), encoded by ACO1.
- L-glycine [mitochondrion] + NAD [mitochondrion] + THF [mitochondrion] + 1.6898e-07 prot_P09624 [cytoplasm] + 1.6898e-07 prot_P39726 [cytoplasm] + 1.6898e-07 prot_P48015 [cytoplasm] + 1.6898e-07 prot_P49095 [cytoplasm] -> 5,10-methylenetetrahydrofolate [mitochondrion] + ammonium [mitochondrion] + carbon dioxide [mitochondrion] + NADH [mitochondrion]. glycine cleavage system (No1), encoded by GCV3 and GCV1 and LPD1 and GCV2.
- 5,10-methylenetetrahydrofolate + H2O + L-glycine -> pmet_r_0503_REV in the mitochondrion. glycine hydroxymethyltransferase (reversible) (arm), encoded by SHM1 or SHM2.
- 1.7581e-05 prot_P37292 [cytoplasm] + pmet_r_0503_REV [mitochondrion] -> L-serine [mitochondrion] + THF [mitochondrion]. glycine hydroxymethyltransferase (reversible) (No1), encoded by SHM1.
- L-serine + THF -> pmet_r_0503 in the mitochondrion. glycine hydroxymethyltransferase (arm), encoded by SHM1 or SHM2.
- 1.8519e-05 prot_P37292 [cytoplasm] + pmet_r_0503 [mitochondrion] -> 5,10-methylenetetrahydrofolate [mitochondrion] + H2O [mitochondrion] + L-glycine [mitochondrion]. glycine hydroxymethyltransferase (No1), encoded by SHM1.
- H+ [mitochondrion] + L-glycine [mitochondrion] + lipoamide [mitochondrion] + 4.2801e-07 prot_P09624 [cytoplasm] + 4.2801e-07 prot_P39726 [cytoplasm] + 4.2801e-07 prot_P48015 [cytoplasm] + 4.2801e-07 prot_P49095 [cytoplasm] -> carbon dioxide [mitochondrion] + S(8)-aminomethyldihydrolipoamide [mitochondrion]. glycine-cleavage complex (lipoamide) (No1), encoded by GCV3 and GCV1 and LPD1 and GCV2.
- S(8)-aminomethyldihydrolipoamide [mitochondrion] + THF [mitochondrion] + 1.6898e-07 prot_P09624 [cytoplasm] + 1.6898e-07 prot_P39726 [cytoplasm] + 1.6898e-07 prot_P48015 [cytoplasm] + 1.6898e-07 prot_P49095 [cytoplasm] -> 5,10-methylenetetrahydrofolate [mitochondrion] + ammonium [mitochondrion] + dihydrolipoamide [mitochondrion]. glycine-cleavage system (lipoamide) (No1), encoded by GCV3 and GCV1 and LPD1 and GCV2.
- dihydrolipoamide + NAD -> pmet_r_0505 in the mitochondrion. glycine-cleavage complex (lipoamide) (arm), encoded by (GCV3 and GCV1 and LPD1 and GCV2) or (KGD2 and LPD1 and KGD1).
- 3.0899e-07 prot_P09624 [cytoplasm] + 3.0899e-07 prot_P39726 [cytoplasm] + 3.0899e-07 prot_P48015 [cytoplasm] + 3.0899e-07 prot_P49095 [cytoplasm] + pmet_r_0505 [mitochondrion] -> H+ [mitochondrion] + lipoamide [mitochondrion] + NADH [mitochondrion]. glycine-cleavage complex (lipoamide) (No1), encoded by GCV3 and GCV1 and LPD1 and GCV2.
- 2-oxoglutarate [mitochondrion] + H+ [mitochondrion] + lipoamide [mitochondrion] + 4.2801e-07 prot_P09624 [cytoplasm] + 4.2801e-07 prot_P19262 [cytoplasm] + 4.2801e-07 prot_P20967 [cytoplasm] -> carbon dioxide [mitochondrion] + S(8)-succinyldihydrolipoamide [mitochondrion]. oxoglutarate dehydrogenase (lipoamide) (No1), encoded by KGD2 and LPD1 and KGD1.
- coenzyme A [mitochondrion] + S(8)-succinyldihydrolipoamide [mitochondrion] + 1.6898e-07 prot_P09624 [cytoplasm] + 1.6898e-07 prot_P19262 [cytoplasm] + 1.6898e-07 prot_P20967 [cytoplasm] -> dihydrolipoamide [mitochondrion] + succinyl-CoA [mitochondrion]. oxoglutarate dehydrogenase (dihydrolipoamide S-succinyltransferase) (No1), encoded by KGD2 and LPD1 and KGD1.
- 3.0899e-07 prot_P09624 [cytoplasm] + pmet_r_0505 [mitochondrion] + 3.0899e-07 prot_P19262 [cytoplasm] + 3.0899e-07 prot_P20967 [cytoplasm] -> H+ [mitochondrion] + lipoamide [mitochondrion] + NADH [mitochondrion]. glycine-cleavage complex (lipoamide) (No2), encoded by KGD2 and LPD1 and KGD1.
- H+ [mitochondrion] + L-glycine [mitochondrion] + lipoylprotein [mitochondrion] + 1.6898e-07 prot_P09624 [cytoplasm] + 1.6898e-07 prot_P39726 [cytoplasm] + 1.6898e-07 prot_P48015 [cytoplasm] + 1.6898e-07 prot_P49095 [cytoplasm] -> carbon dioxide [mitochondrion] + S(8)-aminomethyldihydrolipoylprotein [mitochondrion]. glycine-cleavage complex (lipoylprotein) (No1), encoded by GCV3 and GCV1 and LPD1 and GCV2.
- S(8)-aminomethyldihydrolipoylprotein [mitochondrion] + THF [mitochondrion] + 1.6898e-07 prot_P09624 [cytoplasm] + 1.6898e-07 prot_P39726 [cytoplasm] + 1.6898e-07 prot_P48015 [cytoplasm] + 1.6898e-07 prot_P49095 [cytoplasm] -> 5,10-methylenetetrahydrofolate [mitochondrion] + ammonium [mitochondrion] + dihydrolipoylprotein [mitochondrion]. glycine-cleavage complex (lipoylprotein) (No1), encoded by GCV3 and GCV1 and LPD1 and GCV2.
- dihydrolipoylprotein [mitochondrion] + NAD [mitochondrion] + 1.6898e-07 prot_P09624 [cytoplasm] + 1.6898e-07 prot_P39726 [cytoplasm] + 1.6898e-07 prot_P48015 [cytoplasm] + 1.6898e-07 prot_P49095 [cytoplasm] -> H+ [mitochondrion] + lipoylprotein [mitochondrion] + NADH [mitochondrion]. glycine-cleavage complex (lipoylprotein) (No1), encoded by GCV3 and GCV1 and LPD1 and GCV2.
- 1.8519e-05 prot_P37291 [cytoplasm] + pmet_r_0503 [mitochondrion] -> 5,10-methylenetetrahydrofolate [mitochondrion] + H2O [mitochondrion] + L-glycine [mitochondrion]. glycine hydroxymethyltransferase (No2), encoded by SHM2.
- 1.7581e-05 prot_P37291 [cytoplasm] + pmet_r_0503_REV [mitochondrion] -> L-serine [mitochondrion] + THF [mitochondrion]. glycine hydroxymethyltransferase (reversible) (No2), encoded by SHM2.
- (S)-malate [mitochondrion] + NAD [mitochondrion] + 1.5432e-05 prot_P17505 [cytoplasm] -> H+ [mitochondrion] + NADH [mitochondrion] + oxaloacetate [mitochondrion]. malate dehydrogenase (No1), encoded by MDH1.
- H+ [mitochondrion] + NADH [mitochondrion] + oxaloacetate [mitochondrion] + 6.101e-08 prot_P17505 [cytoplasm] -> (S)-malate [mitochondrion] + NAD [mitochondrion]. malate dehydrogenase (reversible) (No1), encoded by MDH1.